# Butanoate metabolism - Arachis duranensis
KEGG pathway adu00650
Organism: Arachis duranensis (Eukaryotes > Plants > Eudicots > Pea family)
Projected from a reference pathway through KEGG orthologs, so not all of it need apply to this organism.
Class: Metabolism > Carbohydrate metabolism

[GABA (gamma-Aminobutyrate) shunt (module M00027, complete in this genome)]
1. L-Glutamate => 4-Aminobutanoate. L-Glutamate <=> 4-Aminobutanoate + CO2 (R00261, EC 4.1.1.15). Catalysed by glutamate decarboxylase: 107457939, 107481021, 107490570, 107482807.
2. 4-Aminobutanoate <=> Succinate semialdehyde. 4-Aminobutanoate + Pyruvate <=> Succinate semialdehyde + L-Alanine (R10178, EC 2.6.1.96). Catalysed by 4-aminobutyrate---pyruvate transaminase: 107477267.
3. Succinate semialdehyde => Succinate. Succinate semialdehyde + NAD+ + H2O <=> Succinate + NADH + H+ (R00713, EC 1.2.1.24). Catalysed by succinate-semialdehyde dehydrogenase, mitochondrial: 107458746.

[Ketone body biosynthesis, acetyl-CoA => acetoacetate/3-hydroxybutyrate/acetone (module M00088, partly present)]
1. Acetyl-CoA <=> Acetoacetyl-CoA. 2 Acetyl-CoA <=> CoA + Acetoacetyl-CoA (R00238, EC 2.3.1.9). Catalysed by acetyl-CoA C-acetyltransferase: 107466024, 107496137, 107484423.
2. Acetoacetyl-CoA + Acetyl-CoA => (S)-3-Hydroxy-3-methylglutaryl-CoA. (S)-3-Hydroxy-3-methylglutaryl-CoA + CoA <=> Acetyl-CoA + H2O + Acetoacetyl-CoA (R01978, EC 2.3.3.10). Catalysed by hydroxymethylglutaryl-CoA synthase: 107488456, 107488093, 107491223.
3. (S)-3-Hydroxy-3-methylglutaryl-CoA => Acetoacetate + Acetyl-CoA. (S)-3-Hydroxy-3-methylglutaryl-CoA <=> Acetyl-CoA + Acetoacetate (R01360, EC 4.1.3.4). Catalysed by hydroxymethylglutaryl-CoA lyase: 107471415, 107496658, 107486746.
4. Acetoacetate <=> (R)-3-Hydroxybutanoate. Reaction R01361. No gene is listed for this step.
5. From the product of step 3: Acetoacetate => Acetone. Reaction R01366. No gene is listed for this step.

[Further reactions]
  Pyruvate => (S)-2-Acetolactate. (S)-2-Acetolactate + CO2 <=> 2 Pyruvate (R00226, EC 2.2.1.6). Catalysed by acetolactate synthase I/II/III large subunit: 107463554, 107468663; acetolactate synthase I/III small subunit: 107481871.
  Butanoic acid => Butanoyl-CoA. ATP + Butanoic acid + CoA <=> AMP + Diphosphate + Butanoyl-CoA (R01176, EC 6.2.1.2). Catalysed by acetate/butyrate---CoA ligase: 107463059.
  Crotonoyl-CoA <=> (S)-3-Hydroxybutanoyl-CoA. (S)-3-Hydroxybutanoyl-CoA <=> Crotonoyl-CoA + H2O (R03026, EC 4.2.1.17). Catalysed by enoyl-CoA hydratase: 107462832.
  (S)-3-Hydroxybutanoyl-CoA <=> Acetoacetyl-CoA. (S)-3-Hydroxybutanoyl-CoA + NADP+ <=> Acetoacetyl-CoA + NADPH + H+ (R01976, EC 1.1.1.157). Catalysed by 3-hydroxybutyryl-CoA dehydrogenase: 107478514.
  2-Oxoglutarate => 2-Hydroxyglutarate. 2-Hydroxyglutarate + FAD <=> 2-Oxoglutarate + FADH2 (R03534, EC 1.1.99.2). Catalysed by 2-hydroxyglutarate dehydrogenase: 107472023.
  4-Hydroxybutanoic acid <=> Succinate semialdehyde. 4-Hydroxybutanoic acid + NADP+ <=> Succinate semialdehyde + H+ + NADPH (R09281, EC 1.1.1.-). Catalysed by glyoxylate/succinic semialdehyde reductase: 107472978, 107461481.

[Compounds on the reference map, across all species]
Pyruvate; Acetyl-CoA; L-Glutamate; 2-Oxoglutarate; Succinate; Succinyl-CoA; Fumarate; Methanol; Butanoyl-CoA; Acetoacetate; Acetone; Succinate semialdehyde; Butanoic acid; Acetoacetyl-CoA; 4-Aminobutanoate; (S)-3-Hydroxy-3-methylglutaryl-CoA; (R)-Malate; Diacetyl; (R)-Acetoin; Crotonoyl-CoA; 4-Hydroxybutanoic acid; (R)-3-Hydroxybutanoate; (S)-3-Hydroxybutanoyl-CoA; Maleic acid; Butanal; (S)-Acetoin; Propan-2-ol; Vinylacetyl-CoA; Glutaconyl-1-CoA; Butanoylphosphate; 2-Hydroxyglutarate; (R,R)-Butane-2,3-diol; (S,S)-Butane-2,3-diol; 2-Hydroxyglutaryl-CoA; (R)-3-Hydroxybutanoyl-CoA; (R)-3-((R)-3-Hydroxybutanoyloxy)butanoate; (S)-2-Acetolactate; 1-Butanol; Poly-beta-hydroxybutyrate; 3-Butynoate; 3-Butyn-1-al; 3-Butyn-1-ol; 4-Hydroxybutyryl-CoA; Methyl acetate; meso-2,3-Butanediol; Propane; Butane

[Modules complete in this genome]
  GABA (gamma-Aminobutyrate) shunt (M00027)

[Related pathways]
  Glycolysis / Gluconeogenesis; Citrate cycle (TCA cycle); Alanine, aspartate and glutamate metabolism; Arginine and proline metabolism; Pyruvate metabolism; Vitamin B6 metabolism
